# Valine, leucine and isoleucine degradation - Streptococcus koreensis
KEGG pathway ski00280
Organism: Streptococcus koreensis (Prokaryotes > Bacteria > Bacilli > Streptococcus)
Derived from the reference map by orthology, which does not show that the pathway is active here.
Class: Metabolism > Amino acid metabolism

Reactions:
L-Leucine <=> 4-Methyl-2-oxopentanoate. L-Leucine + 2-Oxoglutarate <=> 4-Methyl-2-oxopentanoate + L-Glutamate (R01090, EC 2.6.1.42). Catalysed by branched-chain amino acid aminotransferase: D7D50_08255.
Enzyme N6-(dihydrolipoyl)lysine => Enzyme N6-(lipoyl)lysine. Enzyme N6-(dihydrolipoyl)lysine + NAD+ <=> Enzyme N6-(lipoyl)lysine + NADH + H+ (R07618, EC 1.8.1.4). Catalysed by dihydrolipoyl dehydrogenase: lpdA (D7D50_08000).
Acetyl-CoA + Acetoacetyl-CoA => (S)-3-Hydroxy-3-methylglutaryl-CoA. (S)-3-Hydroxy-3-methylglutaryl-CoA + CoA <=> Acetyl-CoA + H2O + Acetoacetyl-CoA (R01978, EC 2.3.3.10). Catalysed by hydroxymethylglutaryl-CoA synthase: D7D50_04470.
L-Valine <=> 3-Methyl-2-oxobutanoic acid. L-Valine + 2-Oxoglutarate <=> 3-Methyl-2-oxobutanoic acid + L-Glutamate (R01214, EC 2.6.1.42). Catalysed by branched-chain amino acid aminotransferase: D7D50_08255.
L-Isoleucine <=> (S)-3-Methyl-2-oxopentanoic acid. L-Isoleucine + 2-Oxoglutarate <=> (S)-3-Methyl-2-oxopentanoic acid + L-Glutamate (R02199, EC 2.6.1.42). Catalysed by branched-chain amino acid aminotransferase: D7D50_08255.
